One subsystem of EMBL GEMs Corynebacterium sputi DSM 45148, a genome-scale metabolic model of Corynebacterium sputi DSM 45148: 14 reactions and 11 genes.
The model file names no subsystems; reactions are grouped by the subsystem or pathway that their identifiers have in BiGG, VMH, KEGG or MetaCyc, so a group may be only a fragment of its pathway.

1. Acetolactate synthase, EC 2.2.1.6
   H+ + 2 Pyruvate -> (S)-2-Acetolactate + CO2  (cytosol)
   Genes: WP_027019527.1 and WP_027019528.1

2. Dihydroxy-acid dehydratase (2,3-dihydroxy-3-methylbutanoate), EC 4.2.1.9
   (R)-2,3-Dihydroxy-3-methylbutanoate -> 3-Methyl-2-oxobutanoate + H2O  (cytosol)
   Genes: WP_027019526.1

3. 2-isopropylmalate synthase, EC 2.3.3.13
   3-Methyl-2-oxobutanoate + Acetyl-CoA + H2O -> 3-Carboxy-3-hydroxy-4-methylpentanoate + Coenzyme A + H+  (cytosol)
   Genes: WP_027019207.1

4. 2-isopropylmalate hydratase, EC 4.2.1.33
   2-Isopropylmaleate + H2O <-> 3-Carboxy-3-hydroxy-4-methylpentanoate  (cytosol)
   Genes: WP_027020392.1 and WP_027020393.1

5. Valine transaminase, EC 2.6.1.6
   2-Oxoglutarate + L-Valine <-> 3-Methyl-2-oxobutanoate + L-Glutamate  (cytosol)
   Genes: WP_027020860.1

6. Isoleucine transaminase, EC 2.6.1.42
   2-Oxoglutarate + L-Isoleucine <-> (S)-3-Methyl-2-oxopentanoate + L-Glutamate  (cytosol)
   Genes: WP_027020860.1

7. Leucine transaminase, EC 2.6.1.67
   2-Oxoglutarate + L-Leucine <-> 4-Methyl-2-oxopentanoate + L-Glutamate  (cytosol)
   Genes: WP_027020860.1

8. 3-isopropylmalate dehydrogenase, EC 1.1.1.85
   3-Carboxy-2-hydroxy-4-methylpentanoate + Nicotinamide adenine dinucleotide -> 3-Carboxy-4-methyl-2-oxopentanoate + H+ + Nicotinamide adenine dinucleotide - reduced  (cytosol)
   Genes: WP_034647044.1

9. 2-Oxo-4-methyl-3-carboxypentanoate decarboxylation, EC 1.1.1.85
   3-Carboxy-4-methyl-2-oxopentanoate + H+ -> 4-Methyl-2-oxopentanoate + CO2  (cytosol)
   Genes: none (spontaneous)

10. 3-isopropylmalate dehydratase, EC 4.2.1.33
   3-Carboxy-2-hydroxy-4-methylpentanoate <-> 2-Isopropylmaleate + H2O  (cytosol)
   Genes: WP_027020392.1 and WP_027020393.1

11. L-threonine deaminase, EC 4.3.1.19
   L-Threonine -> 2-Oxobutanoate + Ammonium  (cytosol)
   Genes: WP_027020907.1 or WP_084141985.1

12. 2-aceto-2-hydroxybutanoate synthase, EC 2.2.1.6
   2-Oxobutanoate + H+ + Pyruvate -> (S)-2-Aceto-2-hydroxybutanoate + CO2  (cytosol)

13. Ketol-acid reductoisomerase (2-Acetolactate), EC 1.1.1.86
   (S)-2-Aceto-2-hydroxybutanoate + H+ + Nicotinamide adenine dinucleotide phosphate - reduced <-> (R)-2,3-Dihydroxy-3-methylpentanoate + Nicotinamide adenine dinucleotide phosphate  (cytosol)
   Genes: WP_027019529.1

14. Dihydroxy-acid dehydratase (2,3-dihydroxy-3-methylpentanoate), EC 4.2.1.9
   (R)-2,3-Dihydroxy-3-methylpentanoate -> (S)-3-Methyl-2-oxopentanoate + H2O  (cytosol)
   Genes: WP_027019526.1

Genes: WP_027019527.1, WP_027019528.1, WP_027019526.1, WP_027020860.1, WP_034647044.1, WP_027020392.1, WP_027020393.1, WP_027019207.1, WP_027019529.1, WP_027020907.1, WP_084141985.1

Subsystem: Valine, leucine, and isoleucine metabolism